Phosphatidylcholine biosynthesis in Trichophyton soudanense CBS 452.61

Class: Phospholipid metabolism. Proteins placed by automatic annotation (unreviewed entries).

Member: phosphatidylethanolamine N-methyltransferase (EC 2.1.1.17). Genes: H105_06995 (A0A022XJA9)
  a 1,2-diacyl-sn-glycero-3-phosphoethanolamine + S-adenosyl-L-methionine = a 1,2-diacyl-sn-glycero-3-phospho-N-methylethanolamine + S-adenosyl-L-homocysteine + H(+) [RHEA:11164]
Member: phosphatidyl-N-methylethanolamine N-methyltransferase (EC 2.1.1.71). Genes: H105_05175 (A0A022XQ92)
  a 1,2-diacyl-sn-glycero-3-phospho-N,N-dimethylethanolamine + S-adenosyl-L-methionine = a 1,2-diacyl-sn-glycero-3-phosphocholine + S-adenosyl-L-homocysteine + H(+) [RHEA:32739]
  a 1,2-diacyl-sn-glycero-3-phospho-N-methylethanolamine + S-adenosyl-L-methionine = a 1,2-diacyl-sn-glycero-3-phospho-N,N-dimethylethanolamine + S-adenosyl-L-homocysteine + H(+) [RHEA:32735]
